Iron-sulfur cluster biosynthesis in Xylona heveae TC161

Class: Cofactor biosynthesis. Proteins placed by automatic annotation (unreviewed entries).

Other members. Genes: L228DRAFT_241305 (A0A165A984)
